L-homocysteine biosynthesis in Undibacter mobilis

Class: Amino-acid biosynthesis. Proteins placed by automatic annotation (unreviewed entries).

Sub-pathway: L-homocysteine from S-adenosyl-L-homocysteine
Step 1 of 1: adenosylhomocysteinase (EC 3.13.2.1). Genes: ahcY (DXH78_07510, A0A371BA51)
  S-adenosyl-L-homocysteine + H2O = L-homocysteine + adenosine [RHEA:21708]
